GMP biosynthesis via salvage pathway in Caviibacterium pharyngocola

Class: Purine metabolism. Proteins placed by automatic annotation (unreviewed entries).

Sub-pathway: GMP from guanine
Step 1 of 1: hypoxanthine phosphoribosyltransferase (EC 2.4.2.8); xanthine phosphoribosyltransferase (EC 2.4.2.22). Genes: gpt (CVP04_09270, A0A2M8RUE2)
  GMP + diphosphate = guanine + 5-phospho-alpha-D-ribose 1-diphosphate [RHEA:25424]
  IMP + diphosphate = hypoxanthine + 5-phospho-alpha-D-ribose 1-diphosphate [RHEA:17973]
  XMP + diphosphate = xanthine + 5-phospho-alpha-D-ribose 1-diphosphate [RHEA:10800]
